putrescine biosynthesis II

Organism: Setaria italica
Source: SetariaCyc table of 20230103 (computationally predicted pathway/genome database)

Identifier: PWY-43
Pathway class: Putrescine Biosynthesis
Part of: superpathway of polyamine biosynthesis II
Linked pathways: putrescine -> spermidine biosynthesis I
Evidence in the reference record: computational

Summary (from the reference record of this pathway):
General Information: The polyamines (the most common of which are putrescine, spermidine and spermine) are a group of positively charged organic polycations that are involved in many biological processes, including binding to nucleic acids, stabilizing membranes, and stimulating several enzymes. In plants, polyamines have been involved in senescence and morphogenesis [PMID 11537482]. Their specific molecular functions in vivo are however not yet fully understood. putrescine and spermidine are found in all life forms, and spermine is found mostly in eukaryotes. putrescine is formed from L-arginine by arginine decarboxylase (ADC) (this pathway or, putatively, via putrescine biosynthesis I). [Note: putrescine can also be formed directly from L-ornithine by ornithine decarboxylase (ODC; EC 4.1.1.7). However, it has been shown in the literature that Arabidopsis thaliana most likely lacks enzymes catalyzing reaction EC 4.1.1.17 [PMID 11576438] (but is present in other plant species).] There are two flavors of the ADC pathway. In both cases L-arginine is first converted to agmatine by a biosynthetic arginine decarboxylase. However, in enterobacteria and mycobacteria agmatine is converted directly to putrescine by the enzyme agmatinase (this pathway), while in higher plants, Pseudomonas spp., Aeromonas spp., and lactic bacteria, agmatine is first hydrolyzed by agmatine deiminase into N-carbamoylputrescine and ammonia, and putrescine is formed by removal of the ureido group from N-carbamoylputrescine by the enzyme N-carbamoylputrescine amidohydrolase (this pathway).

Steps:
1. L-arginine + H+ => agmatine + CO2 (EC 4.1.1.19; ARGDECARBOX-RXN; location: periplasm (sensu Gram-negative Bacteria), cytosol)
   enzyme: arginine decarboxylase, biosynthetic, encoded by Seita.9G012500, Seita.1G244900, Seita.4G021300
2. H2O + agmatine => ammonium + N-carbamoylputrescine (EC 3.5.3.12; AGMATINE-DEIMINASE-RXN)
   enzyme: agmatine deaminase, encoded by Seita.7G129300
3. 2 H+ + N-carbamoylputrescine + H2O => putrescine + CO2 + ammonium (EC 3.5.1.53; N-CARBAMOYLPUTRESCINE-AMIDASE-RXN)
   enzyme: N-carbamoylputrescine amidohydrolase, encoded by Seita.1G181300, Seita.1G181500

Genes (6): Seita.9G012500, Seita.1G244900, Seita.4G021300, Seita.7G129300, Seita.1G181300, Seita.1G181500
